Tetrahydrofolate interconversion in Pseudoclavibacter terrae

Class: One-carbon metabolism. Proteins placed by automatic annotation (unreviewed entries).

Member: glycine hydroxymethyltransferase (EC 2.1.2.1). Genes: glyA (F8O03_03395, A0A7J5B5N4)
  (6R)-5,10-methylene-5,6,7,8-tetrahydrofolate + glycine + H2O = (6S)-5,6,7,8-tetrahydrofolate + L-serine [RHEA:15481]
Member: methylenetetrahydrofolate dehydrogenase (NADP(+)) (EC 1.5.1.5); methenyltetrahydrofolate cyclohydrolase (EC 3.5.4.9). Genes: folD (F8O03_03400, A0A7J5B5E0)
  (6R)-5,10-methylene-5,6,7,8-tetrahydrofolate + NADP(+) = (6R)-5,10-methenyltetrahydrofolate + NADPH [RHEA:22812]
  (6R)-5,10-methenyltetrahydrofolate + H2O = (6R)-10-formyltetrahydrofolate + H(+) [RHEA:23700]
